Gut microbiome atlas model msp_1437: Phenylalanine, tyrosine and tryptophan biosynthesis
Organism: unclassified Lachnoclostridium (metagenomic species pangenome msp_1437)
16 reactions.
The model file names no subsystems; reactions are grouped by the subsystem or pathway that their identifiers have in BiGG, VMH, KEGG or MetaCyc, so a group may be only a fragment of its pathway.

1. L-Serine hydro-lyase (adding indoleglycerol-phosphate) (rxn00474), EC 4.2.1.20
   L-Serine + indol → H2O + L-Tryptophan  (cytosol)

2. L-Arogenate hydro-lyase (decarboxylating) (rxn00490), EC 4.2.1.51, 4.2.1.91
   H+ + Pretyrosine → H2O + CO2 + L-Phenylalanine  (cytosol)

3. Phosphoenolpyruvate:D-erythrose-4-phosphate (rxn01332), EC 2.5.1.54, 4.1.2.15
   H2O + Phosphoenolpyruvate + D-Erythrose4-phosphate → Phosphate + H+ + DAHP  (cytosol)

4. 2-Dehydro-3-deoxy-D-arabino-heptonate 7-phosphate phosphate-lyase (rxn02212), EC 4.2.3.4, 4.6.1.3
   DAHP → Phosphate + H+ + 5-Dehydroquinate  (cytosol)

5. 3-Dehydroquinate hydro-lyase (rxn02213), EC 4.2.1.10
   5-Dehydroquinate → H2O + 3-Dehydroshikimate  (cytosol)

6. Shikimate:NADP+ 5-oxidoreductase (rxn01740), EC 1.1.1.25, 1.1.1.282
   NADP + Shikimate ⇌ NADPH + H+ + 3-Dehydroshikimate  (cytosol)

7. (1S,2R)-1-C-(indol-3-yl)glycerol 3-phosphate (rxn01682), EC 4.1.2.8, 4.2.1.20
   Glyceraldehyde3-phosphate + indol → Indoleglycerol phosphate  (cytosol)

8. ATP:shikimate 3-phosphotransferase (rxn01739), EC 2.7.1.71
   ATP + Shikimate → ADP + 3-phosphoshikimate  (cytosol)

9. Phosphoenolpyruvate:3-phosphoshikimate (rxn02476), EC 2.5.1.19
   Phosphoenolpyruvate + 3-phosphoshikimate ⇌ Phosphate + H+ + 5-O--1-Carboxyvinyl-3-phosphoshikimate  (cytosol)

10. 5-O-(1-Carboxyvinyl)-3-phosphoshikimate phosphate-lyase (rxn01255), EC 4.2.3.5
   5-O--1-Carboxyvinyl-3-phosphoshikimate → Phosphate + H+ + Chorismate  (cytosol)

11. Chorismate pyruvate-lyase (amino-accepting) (rxn00726), EC 4.1.3.27
   NH3 + Chorismate → H2O + Pyruvate + H+ + Anthranilate  (cytosol)

12. N-(5-Phospho-D-ribosyl)anthranilate:pyrophosphate (rxn00791), EC 2.4.2.18
   Anthranilate + PRPP → PPi + N-5-phosphoribosyl-anthranilate  (cytosol)

13. N-(5-Phospho-beta-D-ribosyl)anthranilate ketol-isomerase (rxn02508), EC 5.3.1.24
   N-5-phosphoribosyl-anthranilate ⇌ 1-(2-carboxyphenylamino)-1-deoxyribulose 5-phosphate  (cytosol)

14. Chorismate pyruvate-lyase (amino-accepting) (rxn00727), EC 4.1.3.27
   L-Glutamine + Chorismate → Pyruvate + L-Glutamate + H+ + Anthranilate  (cytosol)

15. Chorismate pyruvatemutase (rxn01256), EC 5.4.99.5
   Chorismate → Prephenate  (cytosol)

16. Prephenate hydro-lyase (decarboxylating) (rxn01000), EC 4.2.1.51, 4.2.1.91
   H+ + Prephenate → H2O + CO2 + Phenylpyruvate  (cytosol)